Vitamin B6 metabolism - Cystobacter fuscus
KEGG pathway cfus00750
Organism: Cystobacter fuscus (Prokaryotes > Bacteria > Myxococcota > Cystobacter)
Projected from a reference pathway through KEGG orthologs, so not all of it need apply to this organism.
Class: Metabolism > Metabolism of cofactors and vitamins

Pyridoxal phosphate biosynthesis, erythrose-4P => pyridoxal-P (module M00124, partly present):
(1) D-Erythrose 4-phosphate <=> 4-Phospho-D-erythronate. Reaction R01825. No gene is listed for this step.
(2) 4-Phospho-D-erythronate <=> 2-Oxo-3-hydroxy-4-phosphobutanoate. Reaction R04210. No gene is listed for this step.
(3) 2-Oxo-3-hydroxy-4-phosphobutanoate <=> O-Phospho-4-hydroxy-L-threonine. O-Phospho-4-hydroxy-L-threonine + 2-Oxoglutarate <=> 2-Oxo-3-hydroxy-4-phosphobutanoate + L-Glutamate (R05085, EC 2.6.1.52). Catalysed by phosphoserine aminotransferase: CYFUS_006675.
(4) O-Phospho-4-hydroxy-L-threonine => 2-Amino-3-oxo-4-phosphonooxybutyrate. O-Phospho-4-hydroxy-L-threonine + NAD+ <=> 2-Amino-3-oxo-4-phosphonooxybutyrate + NADH + H+ (R05681, EC 1.1.1.262). Catalysed by 4-hydroxythreonine-4-phosphate dehydrogenase: CYFUS_000783.
(5) 2-Amino-3-oxo-4-phosphonooxybutyrate => 3-Amino-2-oxopropyl phosphate. 2-Amino-3-oxo-4-phosphonooxybutyrate <=> 3-Amino-2-oxopropyl phosphate + CO2 (R07406, EC 1.1.1.262). Catalysed by 4-hydroxythreonine-4-phosphate dehydrogenase: CYFUS_000783.
(6) 3-Amino-2-oxopropyl phosphate => Pyridoxine phosphate. 3-Amino-2-oxopropyl phosphate + 1-Deoxy-D-xylulose 5-phosphate <=> Pyridoxine phosphate + Orthophosphate + 2 H2O (R05838, EC 2.6.99.2). Catalysed by pyridoxine 5-phosphate synthase: CYFUS_005664.
(7) Pyridoxine phosphate => Pyridoxal phosphate. Pyridoxine phosphate + Oxygen <=> Hydrogen peroxide + Pyridoxal phosphate (R00278, EC 1.4.3.5). Catalysed by pyridoxamine 5'-phosphate oxidase: CYFUS_001896.

Further reactions:
* O-Phospho-4-hydroxy-L-threonine => 4-Hydroxy-L-threonine. O-Phospho-4-hydroxy-L-threonine + H2O <=> 4-Hydroxy-L-threonine + Orthophosphate (R05086, EC 4.2.3.1). Catalysed by threonine synthase: CYFUS_004276, CYFUS_008791.
* Pyridoxine <=> Pyridoxal. Pyridoxine + NADP+ <=> Pyridoxal + NADPH + H+ (R01708, EC 1.1.1.65). Catalysed by pyridoxine 4-dehydrogenase: CYFUS_003190.
* Pyridoxine <=> Pyridoxal. Pyridoxine + Oxygen <=> Pyridoxal + Hydrogen peroxide (R01711, EC 1.4.3.5). Catalysed by pyridoxamine 5'-phosphate oxidase: CYFUS_001896.
* Pyridoxamine phosphate => Pyridoxal phosphate. Pyridoxamine phosphate + H2O + Oxygen <=> Pyridoxal phosphate + Ammonia + Hydrogen peroxide (R00277, EC 1.4.3.5). Catalysed by pyridoxamine 5'-phosphate oxidase: CYFUS_001896.
* Pyridoxamine <=> Pyridoxal. Pyridoxamine + H2O + Oxygen <=> Pyridoxal + Ammonia + Hydrogen peroxide (R01710, EC 1.4.3.5). Catalysed by pyridoxamine 5'-phosphate oxidase: CYFUS_001896.

Compounds on the reference map, across all species:
Pyridoxal phosphate; L-Glutamine; D-Ribose 5-phosphate; D-Glyceraldehyde 3-phosphate; Succinate semialdehyde; Pyridoxal; Glycolaldehyde; D-Erythrose 4-phosphate; Pyridoxine; Pyridoxamine; Pyridoxine phosphate; Pyridoxamine phosphate; 4-Pyridoxate; 4-Pyridoxolactone; 2-(Acetamidomethylene)succinate; 3-Hydroxy-2-methylpyridine-5-carboxylate; 4-Phospho-D-erythronate; 2-(Hydroxymethyl)-4-oxobutanoate; 3-Hydroxy-2-methylpyridine-4,5-dicarboxylate; 2-(Hydroxymethyl)-3-(acetamidomethylene)succinate; 3-Hydroxy-4-hydroxymethyl-2-methylpyridine-5-carboxylate; 2-Methyl-3-hydroxy-5-formylpyridine-4-carboxylate; Isopyridoxal; 5-Pyridoxolactone; 2-Oxo-3-hydroxy-4-phosphobutanoate; O-Phospho-4-hydroxy-L-threonine; 4-Hydroxy-L-threonine; 2-Amino-3-oxo-4-phosphonooxybutyrate; 3-Amino-2-oxopropyl phosphate

Related pathways:
* Glycolysis / Gluconeogenesis; Pentose phosphate pathway; Glyoxylate and dicarboxylate metabolism; Butanoate metabolism; Thiamine metabolism
